MapMan bin: RNA biosynthesis > RNA polymerase II-dependent transcription > transcription co-activation > MEDIATOR complex > other components > component MED25
Species: Oropetium thomaeum
Database: MapMan bin assignment (PLAZA 5.0)
Identifier: 15.3.4.4.5.1
Parent bin: RNA biosynthesis > RNA polymerase II-dependent transcription > transcription co-activation > MEDIATOR complex > other components

Genes assigned to this bin (1):
- Ot_Chr2_g06171
